# MPZ signalling
Organism: Danio rerio
Source: CellChatDB

Ligand -> receptor pairs (+ joins subunits):
1. mpz -> mpzl1l (cell-cell contact; KEGG: mmu04514)
2. mpz -> mpz (cell-cell contact; KEGG: mmu04514)
3. mpzl1l -> mpzl1l (cell-cell contact; KEGG: mmu04514)

Ligand-side genes: mpz; mpzl1l
Receptor genes: mpz; mpzl1l